A KEGG organism pathway
Organism: Columba livia (rock pigeon) (Eukaryotes > Animals > Birds > other Neoaves)
Genes are placed on KEGG's reference pathway by orthology. The organism may not use every step.

Reaction sequence 1 (genes listed for only part of it):
1. Propanoyl-CoA <=> Propenoyl-CoA. Electron-transferring flavoprotein + Propanoyl-CoA <=> Reduced electron-transferring flavoprotein + Propenoyl-CoA (R04432, EC 1.3.8.1). Catalysed by butyryl-CoA dehydrogenase: ACADS (102088733). Alternatively: Propanoyl-CoA + Oxygen <=> Propenoyl-CoA + Hydrogen peroxide (R12356, EC 1.3.3.6). Catalysed by acyl-CoA oxidase: ACOX3 (102090446), ACOX1 (102091425).
2. Propenoyl-CoA <=> 3-Hydroxypropionyl-CoA. 3-Hydroxypropionyl-CoA <=> Propenoyl-CoA + H2O (R03045, EC 4.2.1.17). Catalysed by enoyl-CoA hydratase: ECHS1 (102084289); enoyl-CoA hydratase / 3-hydroxyacyl-CoA dehydrogenase / 3,2-trans-enoyl-CoA isomerase: EHHADH (102091542); enoyl-CoA hydratase / long-chain 3-hydroxyacyl-CoA dehydrogenase: HADHA (102093055).
3. 3-Hydroxypropionyl-CoA => 3-Hydroxypropanoate. 3-Hydroxypropanoate + CoA <=> 3-Hydroxypropionyl-CoA + H2O (R03158, EC 3.1.2.4). Catalysed by 3-hydroxyisobutyryl-CoA hydrolase: HIBCH (102093555).
4. 3-Hydroxypropanoate <=> 3-Oxopropanoate. Reaction R01608. No gene is listed for this step.
5. 3-Oxopropanoate => Acetyl-CoA. 3-Oxopropanoate + CoA + NAD+ <=> Acetyl-CoA + CO2 + NADH + H+ (R00705, EC 1.2.1.18, 1.2.1.27). Catalysed by malonate-semialdehyde dehydrogenase (acetylating) / methylmalonate-semialdehyde dehydrogenase: ALDH6A1 (102096481). Alternatively: 3-Oxopropanoate + CoA + NADP+ <=> Acetyl-CoA + CO2 + NADPH + H+ (R00706, EC 1.2.1.18). Catalysed by malonate-semialdehyde dehydrogenase (acetylating) / methylmalonate-semialdehyde dehydrogenase: ALDH6A1.

Reaction sequence 2 (genes listed for only part of it):
1. Propanoyl-CoA => (S)-Methylmalonyl-CoA. ATP + Propanoyl-CoA + HCO3- <=> ADP + Orthophosphate + (S)-Methylmalonyl-CoA (R01859, EC 6.4.1.3). Catalysed by propionyl-CoA carboxylase alpha subunit: PCCA (102084098); propionyl-CoA carboxylase beta subunit: PCCB (102093066).
2. (S)-Methylmalonyl-CoA <=> (R)-Methylmalonyl-CoA. Reaction R02765. No gene is listed for this step.
3. (R)-Methylmalonyl-CoA <=> Succinyl-CoA (R00833, EC 5.4.99.2). Catalysed by methylmalonyl-CoA mutase: MMUT (102096437).

Further reactions:
  Propanoyl-CoA <=> Propionyladenylate. Propionyladenylate + CoA <=> AMP + Propanoyl-CoA (R00926, EC 6.2.1.1, 6.2.1.17). Catalysed by acetyl-CoA synthetase: 102085206, ACSS2 (102088683), ACSS1 (102096200); propionyl-CoA synthetase: ACSS3 (102087240).
  Propionyladenylate <=> Propanoate. ATP + Propanoate <=> Diphosphate + Propionyladenylate (R01354, EC 6.2.1.1, 6.2.1.17). Catalysed by acetyl-CoA synthetase: 102085206, ACSS2, ACSS1; propionyl-CoA synthetase: ACSS3.
  Thiamin diphosphate + 2-Oxobutanoate => 2-(alpha-Hydroxypropyl)thiamine diphosphate. 2-Oxobutanoate + Thiamin diphosphate <=> 2-(alpha-Hydroxypropyl)thiamine diphosphate + CO2 (R10996, EC 1.2.4.4). Catalysed by 2-oxoisovalerate dehydrogenase E1 component subunit beta: BCKDHB (102097651).
  2-(alpha-Hydroxypropyl)thiamine diphosphate + Enzyme N6-(lipoyl)lysine <=> Enzyme N6-(S-propyldihydrolipoyl)lysine + Thiamin diphosphate (R10997, EC 1.2.4.4). Catalysed by 2-oxoisovalerate dehydrogenase E1 component subunit beta: BCKDHB.
  Enzyme N6-(S-propyldihydrolipoyl)lysine => Enzyme N6-(dihydrolipoyl)lysine + Propanoyl-CoA. Propanoyl-CoA + Enzyme N6-(dihydrolipoyl)lysine <=> CoA + Enzyme N6-(S-propyldihydrolipoyl)lysine (R10998, EC 2.3.1.168). Catalysed by 2-oxoisovalerate dehydrogenase E2 component (dihydrolipoyl transacylase): DBT (102092936).
  Enzyme N6-(dihydrolipoyl)lysine => Enzyme N6-(lipoyl)lysine. Enzyme N6-(dihydrolipoyl)lysine + NAD+ <=> Enzyme N6-(lipoyl)lysine + NADH + H+ (R07618, EC 1.8.1.4). Catalysed by dihydrolipoyl dehydrogenase: DLD (102096110).
  beta-Alanine <=> 3-Oxopropanoate. beta-Alanine + 2-Oxoglutarate <=> 3-Oxopropanoate + L-Glutamate (R00908, EC 2.6.1.19). Catalysed by 4-aminobutyrate aminotransferase / (S)-3-amino-2-methylpropionate transaminase: ABAT (102086859).
  Acetyl-CoA => Malonyl-CoA. ATP + Acetyl-CoA + HCO3- <=> ADP + Orthophosphate + Malonyl-CoA (R00742, EC 6.4.1.2). Catalysed by acetyl-CoA carboxylase / biotin carboxylase 2: ACACB (102094512); acetyl-CoA carboxylase / biotin carboxylase 1: ACACA (102090895).
  Malonyl-CoA => Acetyl-CoA. Malonyl-CoA <=> Acetyl-CoA + CO2 (R00233, EC 4.1.1.9). Catalysed by malonyl-CoA decarboxylase: MLYCD (102095391).
  (S)-Methylmalonyl-CoA => Propanoyl-CoA. (S)-Methylmalonyl-CoA <=> Propanoyl-CoA + CO2 (R00923, EC 4.1.1.-). Catalysed by ethylmalonyl-CoA/methylmalonyl-CoA decarboxylase: ECHDC1 (102084911).
  (S)-Methylmalonate semialdehyde => Propanoyl-CoA. (S)-Methylmalonate semialdehyde + CoA + NAD+ <=> Propanoyl-CoA + CO2 + NADH + H+ (R00935, EC 1.2.1.27). Catalysed by malonate-semialdehyde dehydrogenase (acetylating) / methylmalonate-semialdehyde dehydrogenase: ALDH6A1.
  Succinate <=> Succinyl-CoA. GTP + Succinate + CoA <=> GDP + Orthophosphate + Succinyl-CoA (R00432, EC 6.2.1.4). Catalysed by succinyl-CoA synthetase alpha subunit: SUCLG1 (102087293); succinyl-CoA synthetase beta subunit: SUCLA2 (102086209), SUCLG2 (102095395).
  2-Hydroxybutanoic acid <=> 2-Oxobutanoate. 2-Hydroxybutanoic acid + NAD+ <=> 2-Oxobutanoate + NADH + H+ (R01000, EC 1.1.1.27). Catalysed by L-lactate dehydrogenase: 102094366, 102094671, 102094829.

Compounds on the reference map, across all species:
Acetyl-CoA; Succinate; Thiamin diphosphate; Malonyl-CoA; Succinyl-CoA; beta-Alanine; Propanoyl-CoA; 2-Oxobutanoate; Glycerone phosphate; Propanoate; (S)-Lactate; 3-Oxopropanoate; (S)-Lactaldehyde; Propanal; Acrylic acid; Methylglyoxal; Propane-1,2-diol; (S)-Methylmalonyl-CoA; Propynoate; Lactoyl-CoA; Propenoyl-CoA; 3-Hydroxypropanoate; (R)-Methylmalonyl-CoA; Methylmalonate; 2-Methylcitrate; beta-Alanyl-CoA; Propanoyl phosphate; (Z)-But-2-ene-1,2,3-tricarboxylate; (2S,3R)-3-Hydroxybutane-1,2,3-tricarboxylate; Hydroxyacetone; 3-Hydroxypropionyl-CoA; Propane-1-ol; Propionyladenylate; 2-Hydroxybutanoic acid; 3-Oxopropionyl-CoA; (S)-Methylmalonate semialdehyde; Enzyme N6-(lipoyl)lysine; Enzyme N6-(dihydrolipoyl)lysine; 2-(alpha-Hydroxypropyl)thiamine diphosphate; Enzyme N6-(S-propyldihydrolipoyl)lysine; 2-Methyl-trans-aconitate

Name of this pathway: Propanoate metabolism - Columba livia (rock pigeon)
KEGG pathway clv00640
Class: Metabolism > Carbohydrate metabolism

Related pathways:
  Glycolysis / Gluconeogenesis; Citrate cycle (TCA cycle); Glycine, serine and threonine metabolism; Cysteine and methionine metabolism; Valine, leucine and isoleucine degradation; beta-Alanine metabolism; Pyruvate metabolism; Pantothenate and CoA biosynthesis
